Organism: Miscanthus sinensis
Source: MapMan bin assignment (PLAZA 5.0)

Genes assigned to this bin (2):
- Misin05G057200
- MisinT096000

MapMan bin: Enzyme classification > EC_1 oxidoreductases > EC_1.6 oxidoreductase acting on NADH or NADPH
Identifier: 50.1.6
Parent bin: Enzyme classification > EC_1 oxidoreductases
